KBase model GCF_000013165.1: Pyruvate metabolism
Organism: Ehrlichia sennetsu str. Miyayama
3 reactions and 2 genes.
The model file names no subsystems; reactions are grouped by the subsystem or pathway that their identifiers have in BiGG, VMH, KEGG or MetaCyc, so a group may be only a fragment of its pathway.

1. (S)-Malate:NADP+ oxidoreductase(oxaloacetate-decarboxylating) (rxn00161_c0), EC 1.1.1.40
   NADP + L-Malate → NADPH + CO2 + Pyruvate  (cytosol)
   Genes: NSE_RS01710

2. ATP:pyruvate,phosphate phosphotransferase (rxn00151_c0), EC 2.7.9.1
   ATP + Phosphate + Pyruvate ⇌ PPi + AMP + Phosphoenolpyruvate + 2 H+  (cytosol)
   Genes: NSE_RS01510

3. phosphate:oxaloacetate carboxy-lyase (adding phosphate;phosphoenolpyruvate-forming) (rxn00251_c0), EC 4.1.1.31
   H2O + CO2 + Phosphoenolpyruvate → Phosphate + Oxaloacetate + H+  (cytosol)

Genes: NSE_RS01510, NSE_RS01710